Carbohydrates and related molecules in Thalassospira alkalitolerans JCM 18968
Subsystem of EMBL GEMs Thalassospira alkalitolerans JCM 18968, a genome-scale metabolic model of Thalassospira alkalitolerans JCM 18968. It holds 9 reactions and 5 genes.
The model file names no subsystems; reactions are grouped by the subsystem or pathway that their identifiers have in BiGG, VMH, KEGG or MetaCyc, so a group may be only a fragment of its pathway.

- H2O + Nicotinamide adenine dinucleotide + Propanal -> 2 H+ + Nicotinamide adenine dinucleotide - reduced + Propionate (n-C3:0) in the cytosol. Aldehyde dehydrogenase  propanal  NAD, encoded by WP_085617082.1.
- H2O + Nicotinamide adenine dinucleotide + Aminoacetaldehyde -> Glycine + H+ + Nicotinamide adenine dinucleotide - reduced in the cytosol. Aldehyde dehydrogenase  aminoacetaldehyde  NAD, encoded by WP_085617082.1.
- H2O + Nicotinamide adenine dinucleotide + Hexanal -> 2 H+ + Hexanoate (n-C6:0) + Nicotinamide adenine dinucleotide - reduced in the cytosol. Aldehyde dehydrogenase  hexanal  NAD (EC 1.2.1.3, 1.2.1.36, 1.2.1.48), encoded by WP_085617082.1.
- H2O + Formamide -> Formate + Ammonium in the cytosol. FORAMD (EC 3.5.1.49), encoded by WP_085619948.1.
- D Galactarate -> H2O + 5 Dehydro 4 deoxy D glucarate in the cytosol. Galactarate dehydratase (EC 4.2.1.42), encoded by WP_085617874.1.
- 5 Dehydro 4 deoxy D glucarate -> Pyruvate + 2 Hydroxy 3 oxopropanoate in the cytosol. 5 dehydro 4 deoxyglucarate aldolase (EC 4.1.2.20), no gene assigned.
- (R)-Glycerate + Nicotinamide adenine dinucleotide <-> H+ + Nicotinamide adenine dinucleotide - reduced + 2 Hydroxy 3 oxopropanoate in the cytosol. 2 hydroxy 3 oxopropionate reductase  NAD (EC 1.1.1, 1.1.1.60), encoded by WP_085620626.1.
- ATP + 2-Inosose -> ADP + Dihydroxyacetone phosphate + 2 H+ + Malonate semialdehyde in the cytosol. Inositol catabolic reactions  lumped, no gene assigned.
- 3 H2O + Alpha L Arabinan -> 3 L-Arabinose in the extracellular space. Alpha N arabinofuranosidase, encoded by WP_085620911.1.

Genes: WP_085617082.1, WP_085619948.1, WP_085617874.1, WP_085620626.1, WP_085620911.1